Molybdopterin biosynthesis in Ruegeria pomeroyi DSS-3

Class: Cofactor biosynthesis. Proteins placed by automatic annotation (unreviewed entries).

Member: molybdopterin synthase (EC 2.8.1.12). Genes: SPO3633 (Q5LMD1)
  2 [molybdopterin-synthase sulfur-carrier protein]-C-terminal-Gly-aminoethanethioate + cyclic pyranopterin phosphate + H2O = molybdopterin + 2 [molybdopterin-synthase sulfur-carrier protein]-C-terminal Gly-Gly + 2 H(+) [RHEA:26333]
Member: molybdopterin molybdotransferase (EC 2.10.1.1). Genes: moaA (SPO2153, Q5LRH5), moeA (SPO0310, Q5LX88)
  adenylyl-molybdopterin + molybdate = Mo-molybdopterin + AMP + H(+) [RHEA:35047]
Member: GTP 3',8-cyclase (EC 4.1.99.22). Genes: moaA (SPO2799, Q5LPP9)
  GTP + AH2 + S-adenosyl-L-methionine = (8S)-3',8-cyclo-7,8-dihydroguanosine 5'-triphosphate + 5'-deoxyadenosine + L-methionine + A + H(+) [RHEA:49576]
Member: cyclic pyranopterin monophosphate synthase (EC 4.6.1.17). Genes: moaC (SPO2152, Q5LRH6)
  (8S)-3',8-cyclo-7,8-dihydroguanosine 5'-triphosphate = cyclic pyranopterin phosphate + diphosphate [RHEA:49580]
Other members. Genes: SPO2639 (Q5LQ57), SPO0291 (Q5LX71)
